Oxidative phosphorylation in Hanseniaspora valbyensis NRRL Y-1626

Class: Energy metabolism. Proteins placed by automatic annotation (unreviewed entries).

Other members. Genes: HANVADRAFT_49196 (A0A1B7TC73), HANVADRAFT_69645 (A0A1B7TE48), HANVADRAFT_51303 (A0A1B7TJC7), HANVADRAFT_36576 (A0A1B7TJF7)
